Organism: Zoysia japonica ssp. nagirizaki
Source: MapMan bin assignment (PLAZA 5.0)

Genes assigned to this bin (2):
- Zjn_sc00008.1.g04460.1.sm.mkhc
- Zjn_sc00069.1.g00790.1.sm.mkhc

MapMan bin: Protein homeostasis > ubiquitin-proteasome system > N-degron pathways > Ac/N-degron pathway > Doa10 E3 ubiquitin ligase complex > E3 ubiquitin ligase component Doa10
Identifier: 19.2.1.1.1.1
Parent bin: Protein homeostasis > ubiquitin-proteasome system > N-degron pathways > Ac/N-degron pathway > Doa10 E3 ubiquitin ligase complex
